EMBL GEMs Prosthecomicrobium hirschii 16: Citric Acid Cycle
Organism: Prosthecomicrobium hirschii 16
12 reactions and 18 genes.
The model file names no subsystems; reactions are grouped by the subsystem or pathway that their identifiers have in BiGG, VMH, KEGG or MetaCyc, so a group may be only a fragment of its pathway.

reaction | equation | compartment | EC | gene rule | PMID
Oxoglutarate dehydrogenase (dihydrolipoamide S-succinyltransferase) | CoA + S Succinyldihydrolipoamide => Succinyl-CoA + Dihydrolipoamide | cytosol | 2.3.1.61 | WP_054358685.1 | -
Succinyl-CoA synthetase (ADP-forming) | ATP + CoA + Succinate <=> ADP + Phosphate + Succinyl-CoA | cytosol | 6.2.1.5 | (WP_054358682.1 and WP_054358683.1) or (WP_054358683.1 and WP_054359800.1) or (WP_054358735.1 and WP_054359801.1) | -
Fumarate reductase | 2-Demethylmenaquinol 8 + Fumarate => 2-Demethylmenaquinone 8 + Succinate | cytosol | 1.3.99.1 | - | -
Fumarase | Fumarate + H2O <=> L-Malate | cytosol | 4.2.1.2 | WP_054358884.1 or WP_054361845.1 | -
Malate dehydrogenase | L-Malate + NAD+ <=> H+ + NADH + Oxaloacetate | cytosol | 1.1.1.37 | WP_054357715.1 or WP_054358681.1 | -
Citrate synthase | Acetyl-CoA + H2O + Oxaloacetate => Citrate + CoA + H+ | cytosol | 2.3.3.3 | WP_054360136.1 or WP_054361394.1 or WP_054362162.1 | -
Aconitase | Citrate <=> Isocitrate | cytosol | 4.2.1.3 | WP_054359915.1 | -
Aconitase (half-reaction B, Isocitrate hydro-lyase) | Cis-Aconitate + H2O <=> Isocitrate | cytosol | 4.2.1.3 | WP_054359915.1 | -
Isocitrate dehydrogenase (NADP) | Isocitrate + NADP+ <=> 2-Oxoglutarate + CO2 + NADPH | cytosol | 1.1.1.42 | WP_054361502.1 | -
2-Oxogluterate dehydrogenase | 2-Oxoglutarate + CoA + NAD+ => CO2 + NADH + Succinyl-CoA | cytosol | 2.3.1.61 | WP_054358684.1 and WP_054358685.1 and WP_054359466.1 | -
Aconitase (half-reaction A, Citrate hydro-lyase) | Citrate <=> Cis-Aconitate + H2O | cytosol | 4.2.1.3 | WP_054359915.1 | -
Citrate lyase | Citrate => Acetate + Oxaloacetate | cytosol | 4.1.3.6 | WP_054357738.1 | -